Organism: Homo sapiens

Components:
1. INS (Insulin, UniProt P01308)
2. ACHE (Acetylcholinesterase, UniProt P22303)
3. PRSS12 (Neurotrypsin, UniProt P56730)
4. MFAP5 (Microfibrillar-associated protein 5, UniProt Q13361)
5. SEMA3G (Semaphorin-3G, UniProt Q9NS98)

hu.MAP: huMAP3_12272.1
Evidence: machine learning method evidence used in automatic assertion (ECO:0008004)

Complex: Predicted complex ACHE-INS-MFAP5-PRSS12 and others
Complex Portal accession: CPX-10631